# RNA degradation - Saimiri boliviensis boliviensis (Bolivian squirrel monkey)
KEGG pathway sbq03018
Organism: Saimiri boliviensis boliviensis (Bolivian squirrel monkey) (Eukaryotes > Animals > Mammals > Primates)
Projected from a reference pathway through KEGG orthologs, so not all of it need apply to this organism.
Class: Genetic Information Processing > Folding, sorting and degradation

The correct processing, quality control and turnover of cellular RNA molecules are critical to many aspects in the expression of genetic information. In eukaryotes, two major pathways of mRNA decay exist and both pathways are initiated by poly(A) shortening of the mRNA. In the 5' to 3' pathway, this is followed by decapping which then permits the 5' to 3' exonucleolytic degradation of transcripts. In the 3' to 5' pathway, the exosome, a large multisubunit complex, plays a key role. The exosome exists in archaeal cells, too. In bacteria, endoribonuclease E, a key enzyme involved in RNA decay and processing, organizes a protein complex called degradosome. RNase E or R interacts with the phosphate-dependent exoribonuclease polynucleotide phosphorylase, DEAD-box helicases, and additional factors in the RNA-degrading complex.

[Interactions and regulation (reference wiring, genes placed by orthology)]
Key: -> activation, -| inhibition, => induced expression, =| repressed expression, --- binding, -+- dissociation, ..> indirect effect, -/- lost interaction, ... state change.
PAN2 --- PAN3
PABPC4L group (PABPC4L, PABPC5, PABPC4, PABPC1L, PABPC3, PABPC1) --- TOB2 group (TOB2, BTG2, BTG4, TOB1, BTG3, BTG1)
PABPC4L group -> PAN3 (binding/association)
PABPC4L group -> CNOT8/CNOT7

[Genes]
PFKL (101031244): ATP-dependent 6-phosphofructokinase, liver type isoform X1 [K00850; EC 2.7.1.11]
PFKM (101040210): ATP-dependent 6-phosphofructokinase, muscle type [K00850; EC 2.7.1.11]
PFKP (101044335): ATP-dependent 6-phosphofructokinase, platelet type isoform X1 [K00850; EC 2.7.1.11]
101038286: polyribonucleotide nucleotidyltransferase [K00962; EC 2.7.7.8]
PARN (101034109): poly(A)-specific ribonuclease [K01148; EC 3.1.13.4]
PNLDC1 (101052910): poly(A)-specific ribonuclease [K01148; EC 3.1.13.4]
ENO1 (101030202): alpha-enolase isoform X1 [K01689; EC 4.2.1.11]
ENO3 (101030436): beta-enolase isoform X1 [K01689; EC 4.2.1.11]
101032639: LOW QUALITY PROTEIN: alpha-enolase-like [K01689; EC 4.2.1.11]
ENO2 (101033903): gamma-enolase [K01689; EC 4.2.1.11]
PAPD5 (101031825): non-canonical poly(A) RNA polymerase PAPD5/7 [K03514; EC 2.7.7.19]
PAPD7 (101043974): non-canonical poly(A) RNA polymerase PAPD5/7 [K03514; EC 2.7.7.19]
EXOSC9 (101053890): exosome complex component RRP45 [K03678]
EXOSC2 (101045819): exosome complex component RRP4 [K03679]
101035307: LOW QUALITY PROTEIN: stress-70 protein, mitochondrial-like [K04043]
HSPA9 (101040045): stress-70 protein, mitochondrial [K04043]
HSPD1 (101040219): 60 kDa heat shock protein, mitochondrial [K04077; EC 5.6.1.7]
EXOSC1 (101029192): exosome complex component CSL4 [K07573]
CNOT4 (101028868): CCR4-NOT transcription complex subunit 4 isoform X2 [K10643; EC 2.3.2.27]
EXOSC4 (101043625): exosome complex component RRP41 [K11600]
PAN2 (101034063): PAB-dependent poly(A)-specific ribonuclease subunit 2 [K12571; EC 3.1.13.4]
PAN3 (101035923): PAB-dependent poly(A)-specific ribonuclease subunit 3 [K12572]
CNOT3 (101027429): CCR4-NOT transcription complex subunit 3 [K12580]
CNOT8 (101032763): CCR4-NOT transcription complex subunit 7/8 [K12581]
CNOT7 (101041887): CCR4-NOT transcription complex subunit 7/8 [K12581]
DCPS (101040093): m7GpppX diphosphatase [K12584; EC 3.6.1.59]
DIS3 (101030006): exosome complex exonuclease DIS3/RRP44 [K12585; EC 3.1.13.-]
EXOSC8 (101036881): exosome complex component RRP43 [K12586]
EXOSC6 (101044345): exosome complex component MTR3 [K12587]
EXOSC7 (101047976): exosome complex component RRP42 [K12589]
101042770: exosome complex component RRP46 [K12590]
EXOSC10 (101038686): exosome complex exonuclease RRP6 [K12591; EC 3.1.13.-]
C1D (101030579): exosome complex protein LRP1 [K12592]
MPHOSPH6 (101030047): M-phase phosphoprotein 6, animal type [K12593]
ZCCHC7 (101047209): protein AIR1/2 [K12597]
SKIV2L2 (101033038): ATP-dependent RNA helicase DOB1 [K12598; EC 5.6.2.6]
SKIV2L (101046827): antiviral helicase SKI2 [K12599; EC 5.6.2.6]
TTC37 (101046361): superkiller protein 3 [K12600]
WDR61 (101035667): WD repeat-containing protein 61 [K12602]
CNOT6 (101032829): CCR4-NOT transcription complex subunit 6 [K12603; EC 3.1.13.4]
CNOT6L (101035015): CCR4-NOT transcription complex subunit 6 [K12603; EC 3.1.13.4]
CNOT1 (101048733): CCR4-NOT transcription complex subunit 1 [K12604]
CNOT2 (101045876): CCR4-NOT transcription complex subunit 2 [K12605]
RQCD1 (101032169): CCR4-NOT transcription complex subunit 9 [K12606]
CNOT10 (101035280): CCR4-NOT transcription complex subunit 10 [K12607]
DCP1A (101034764): mRNA-decapping enzyme 1A [K12610; EC 3.-.-.-]
DCP1B (101040378): mRNA-decapping enzyme 1B [K12611; EC 3.-.-.-]
DCP2 (101047930): mRNA-decapping enzyme subunit 2 [K12613; EC 3.6.1.62]
DDX6 (101053064): probable ATP-dependent RNA helicase DDX6 [K12614; EC 5.6.2.7]
EDC3 (101039056): enhancer of mRNA-decapping protein 3 [K12615]
EDC4 (101035080): enhancer of mRNA-decapping protein 4 [K12616]
PATL1 (101038472): DNA topoisomerase 2-associated protein PAT1 [K12617]
XRN1 (101043520): 5'-3' exoribonuclease 1 isoform X2 [K12618; EC 3.1.13.-]
XRN2 (101047908): 5'-3' exoribonuclease 2 isoform X1 [K12619; EC 3.1.13.-]
LSM1 (101042528): U6 snRNA-associated Sm-like protein LSm1 [K12620]
LSM2 (101050747): U6 snRNA-associated Sm-like protein LSm2 [K12621]
LSM3 (101054153): U6 snRNA-associated Sm-like protein LSm3 [K12622]
LSM4 (101034609): U6 snRNA-associated Sm-like protein LSm4 [K12623]
LSM5 (101030216): U6 snRNA-associated Sm-like protein LSm5 [K12624]
LSM6 (101034212): U6 snRNA-associated Sm-like protein LSm6 [K12625]
LSM7 (101029572): U6 snRNA-associated Sm-like protein LSm7 [K12626]
LSM8 (104652219): U6 snRNA-associated Sm-like protein LSm8 [K12627]
PABPC4L (101032739): polyadenylate-binding protein [K13126]
PABPC5 (101034168): polyadenylate-binding protein [K13126]
PABPC4 (101042827): polyadenylate-binding protein [K13126]
PABPC1L (101045722): polyadenylate-binding protein [K13126]
PABPC3 (101046449): polyadenylate-binding protein [K13126]
PABPC1 (101050533): polyadenylate-binding protein [K13126]
DHX36 (101047864): ATP-dependent RNA helicase DHX36 [K14442; EC 5.6.2.6]
TOB2 (101030965): protein Tob/BTG [K14443]
BTG2 (101032251): protein Tob/BTG [K14443]
BTG4 (101035112): protein Tob/BTG [K14443]
TOB1 (101036747): protein Tob/BTG [K14443]
BTG3 (101052594): protein Tob/BTG [K14443]
BTG1 (101053099): protein Tob/BTG [K14443]
NUDT16 (101048719): U8 snoRNA-decapping enzyme [K16855; EC 3.6.1.62, 3.6.1.64]
101049032: U8 snoRNA-decapping enzyme [K16855; EC 3.6.1.62, 3.6.1.64]
